Cysteine biosynthesis in Fluviicola taffensis DSM 16823

Genome GCF_000194605.1 (Bacteroidota); 4 of 8 orthologous groups present.

- CysN, Sulfate adenylyltransferase large subunit (COG2895; EC 2.7.7.4): FLUTA_RS19570 (WP_013688643.1, 413 aa)
- CysH, Phosphoadenylyl sulfate (PAPS) reductase (COG0175; EC 1.8.4.8): FLUTA_RS19575 (WP_013688644.1, 299 aa), FLUTA_RS19580 (WP_013688645.1, 228 aa)
- CysI, Sulfite reductase beta subunit (hemoprotein) (COG0155; EC 1.8.1.2): FLUTA_RS19595 (WP_013688648.1, 703 aa)
- CysK, Cysteine synthase (COG0031; EC 2.5.1.47): FLUTA_RS19975 (WP_013688724.1, 453 aa)
Not found in this genome: MET3 (COG2046), CysC (COG0529), CysJ (COG0369), CysE (COG1045)
